Protoporphyrin-IX biosynthesis in Manganibacter manganicus

Class: Porphyrin-containing compound metabolism. Proteins placed by automatic annotation (unreviewed entries).

Sub-pathway: 5-aminolevulinate from glycine
Step 1 of 1: 5-aminolevulinate synthase (EC 2.3.1.37). Genes: BFN67_06885 (A0A1V8RKA0)
  succinyl-CoA + glycine + H(+) = 5-aminolevulinate + CO2 + CoA [RHEA:12921]

Sub-pathway: coproporphyrinogen-III from 5-aminolevulinate
Step 1 of 4: porphobilinogen synthase (EC 4.2.1.24). Genes: BFN67_01500 (A0A1V8RWH3)
  2 5-aminolevulinate = porphobilinogen + 2 H2O + H(+) [RHEA:24064]
Step 2 of 4: hydroxymethylbilane synthase (EC 2.5.1.61). Genes: hemC (BFN67_10090, A0A1V8RW56)
  4 porphobilinogen + H2O = hydroxymethylbilane + 4 NH4(+) [RHEA:13185]
Step 4 of 4: uroporphyrinogen decarboxylase (EC 4.1.1.37). Genes: hemE (BFN67_06560, A0A1V8RLH2)
  uroporphyrinogen III + 4 H(+) = coproporphyrinogen III + 4 CO2 [RHEA:19865]

Sub-pathway: protoporphyrinogen-IX from coproporphyrinogen-III (O2 route)
Step 1 of 1: coproporphyrinogen oxidase (EC 1.3.3.3). Genes: hemF (BFN67_11665, A0A1V8RUJ0)
  coproporphyrinogen III + O2 + 2 H(+) = protoporphyrinogen IX + 2 CO2 + 2 H2O [RHEA:18257]

Sub-pathway: protoporphyrin-IX from protoporphyrinogen-IX
Step 1 of 1. Genes: BFN67_06565 (A0A1V8RLA5)
  protoporphyrinogen IX + 3 A = protoporphyrin IX + 3 AH2 [RHEA:62000]
